Phospholipid metabolism in Dendrosporobacter quercicolus

Class: Lipid metabolism. Proteins placed by automatic annotation (unreviewed entries).

Member: acyl phosphate:glycerol-3-phosphate acyltransferase (EC 2.3.1.275). Genes: plsY (SAMN04488502_101228, A0A1G9L5I7)
  an acyl phosphate + sn-glycerol 3-phosphate = a 1-acyl-sn-glycero-3-phosphate + phosphate [RHEA:34075]
Member: phosphate acyltransferase (EC 2.3.1.274). Genes: plsX (SAMN04488502_101267, A0A1G9L912)
  a fatty acyl-[ACP] + phosphate = an acyl phosphate + holo-[ACP] [RHEA:42292]
